Phosphatidylglycerol biosynthesis in Methylophaga muralis

Class: Phospholipid metabolism. Proteins placed by automatic annotation (unreviewed entries).

Sub-pathway: phosphatidylglycerol from CDP-diacylglycerol
Step 2 of 2: phosphatidylglycerophosphatase (EC 3.1.3.27). Genes: pgpA_1 (A9E74_02332, A0A1E3GPD8)
  a 1,2-diacyl-sn-glycero-3-phospho-(1'-sn-glycero-3'-phosphate) + H2O = a 1,2-diacyl-sn-glycero-3-phospho-(1'-sn-glycerol) + phosphate [RHEA:33751]

Not placed at a step:
Other members. Genes: pgpA_2 (A9E74_02480, A0A1E3GP17)
